Clusters of the STRING functional association network
Organism: Thermococcus onnurineus NA1

Type II secretion system GspF domain superfamily, and Type II/IV secretion system protein: TON_RS08540, TON_RS08545, TON_RS08550, TON_RS08555, TON_RS08560
Protein lipoylation, and AI-2E family transporter: TON_RS00090, TON_RS00095, lplB, lplA, TON_RS02610
Mixed, incl. TOPRIM domain, and Transposition: TON_RS01715, TON_RS01720, rgy, xerA, TON_RS05170, sfsA
Mixed, incl. Thil, AANH domain, and RNA splicing, via endonucleolytic cleavage and ligation: rtcB, TON_RS03680, TON_RS03685, TON_0717, thiI, TON_RS05130, TON_RS05135, thiI-2, TON_RS05145, TON_RS05150, TON_RS06770, TON_RS06775, lrpA, rlmD, TON_RS07720, TON_RS08635, TON_RS08640, TON_RS10050, TON_RS10055
Mixed, incl. Thil, AANH domain, and RNA splicing, via endonucleolytic cleavage and ligation: rtcB, TON_RS03680, TON_RS03685, TON_0717, thiI, TON_RS05130, TON_RS05135, thiI-2, TON_RS05145, TON_RS05150, TON_RS10050, TON_RS10055
Thil, AANH domain, and Protein of unknown function DUF998: thiI, TON_RS05130, TON_RS05135, thiI-2, TON_RS05145, TON_RS05150
Mixed, incl. Methyltransferase complex, and (Uracil-5)-methyltransferase family: TON_RS06770, TON_RS06775, lrpA, rlmD, TON_RS07720, TON_RS08635, TON_RS08640
Mixed, incl. Cyclophilin-like domain superfamily, and FAD binding: TON_RS00905, TON_RS00910, TON_RS00915, dtdA, ftsZ, TON_RS05370, pxpB, pxpA, TON_RS06215, TON_RS08615, TON_RS08620, pcp
Mixed, incl. Cyclophilin-like domain superfamily, and FAD binding: TON_RS05370, pxpB, pxpA, TON_RS06215, TON_RS08615, TON_RS08620, pcp
Mixed, incl. Cell division protein FtsZ, and aminoacyl-tRNA editing activity: TON_RS00905, TON_RS00910, TON_RS00915, dtdA, ftsZ
Preribosome, large subunit precursor, and Ribosomal large subunit binding: TON_RS01590, rps8e, TON_RS01865, TON_RS02355, TON_RS08855
Mostly uncharacterized, incl. EKC/KEOPS complex, and Extracellular region: serK, TON_RS03650, TON_0776, TON_RS03995, TON_RS04000, TON_RS04015, TON_RS06345, TON_RS06350, ftsZ-2, TON_RS06360, cgi121, TON_RS06375, TON_RS06380, TON_RS06385, TON_RS08335, kae1, TON_RS08345, TON_RS08350, TON_RS08355, TON_RS09665, TON_RS09670, TON_RS09675, TON_RS09680, TON_RS09685, TON_RS09690, TON_RS09695, TON_RS09700, cetZ, TON_RS09710, TON_RS09720, TON_RS09725, TON_RS09730
Mixed, incl. EKC/KEOPS complex, and Cell division: serK, TON_RS03650, TON_RS06345, TON_RS06350, ftsZ-2, TON_RS06360, cgi121, TON_RS06375, TON_RS06380, TON_RS06385, TON_RS08335, kae1, TON_RS08345, TON_RS08350, TON_RS08355
Mixed, incl. AAA domain, and ParB/Sulfiredoxin: serK, TON_RS06345, TON_RS06350, ftsZ-2, TON_RS06360
Mixed, incl. EKC/KEOPS complex, and FMN-binding split barrel: TON_RS03650, cgi121, TON_RS08335, kae1, TON_RS08345, TON_RS08350, TON_RS08355
Mixed, incl. Subtilisin Carlsberg-like catalytic domain, and PFTB repeat: TON_RS09665, TON_RS09670, TON_RS09675, TON_RS09680, TON_RS09685, TON_RS09690, TON_RS09695, TON_RS09700, cetZ, TON_RS09710, TON_RS09720, TON_RS09725, TON_RS09730
Mixed, incl. Domain of unknown function DUF2341, and Class III signal peptide: TON_RS09665, TON_RS09670, TON_RS09675, TON_RS09680, TON_RS09685, TON_RS09690, TON_RS09695
Mixed, incl. DHH family, and tRNA-binding domain: TON_RS02325, TON_RS02330, TON_RS02335, TON_RS02340, TON_RS02345
Mostly uncharacterized, incl. Ferritin-like, and Nucleotide-excision repair: TON_RS00010, TON_RS00015, TON_RS00020, TON_RS00025, TON_RS00030, TON_RS00035, TON_RS00040, TON_RS00045, TON_RS03740, TON_RS03745, TON_RS03755, TON_RS03760, TON_RS03765, TON_RS03770, TON_RS03775, TON_RS03780, TON_RS03785, TON_RS03790, TON_RS03795, TON_RS08150, TON_RS10490, TON_RS08160, TON_RS08165, TON_RS08170, TON_RS08175, TON_RS08180
Mostly uncharacterized, incl. Ferritin-like, and Nucleotide-excision repair: TON_RS03740, TON_RS03745, TON_RS03755, TON_RS03760, TON_RS03765, TON_RS03770, TON_RS03775, TON_RS03780, TON_RS03785, TON_RS03790, TON_RS03795, TON_RS08150, TON_RS10490, TON_RS08160, TON_RS08165, TON_RS08170, TON_RS08175, TON_RS08180
Mostly uncharacterized, incl. Nucleotide-excision repair, and Domain of unknown function DUF4405: TON_RS03740, TON_RS03745, TON_RS03755, TON_RS03760, TON_RS03765, TON_RS03770, TON_RS03775, TON_RS03780, TON_RS03785, TON_RS03790, TON_RS03795
Mixed, incl. Protein dehydration, and Domain of unknown function DUF2202: TON_RS03770, TON_RS03775, TON_RS03780, TON_RS03785, TON_RS03790, TON_RS03795
Exosome, and rRNA modification: rrp4, rrp41, rrp42, rtcA, rps4, rps11, csl4, nep1, TON_RS03935, tmcA
Mixed, incl. LexA-binding, inner membrane-associated putative hydrolase, and Nitroreductase: TON_RS08150, TON_RS10490, TON_RS08160, TON_RS08165, TON_RS08170, TON_RS08175, TON_RS08180
Mixed, incl. RNA-binding S4 domain, and K Homology domain, type 1: rtcA, rps4, rps11, nep1, TON_RS03935
Mixed, incl. S-layer protein, C-terminal, and Haloacid dehalogenase-like hydrolase: TON_RS00010, TON_RS00015, TON_RS00020, TON_RS00025, TON_RS00030, TON_RS00035, TON_RS00040
Mixed, incl. Dinitrogenase iron-molybdenum cofactor, and Pteridine-containing compound biosynthetic process: TON_RS01360, TON_RS01870, TON_RS01875, TON_RS01885, folP, TON_RS02025, TON_RS02030, TON_RS02035, TON_RS02040, TON_RS02045, TON_RS03435, TON_RS10575, TON_RS03725, TON_RS03730, TON_RS03735, TON_RS04670, TON_RS04680, TON_RS04685, TON_RS04690, TON_RS04695, TON_RS04700, TON_RS04705, TON_RS04710, TON_0922, TON_RS04740, TON_RS05715, mptE, TON_RS05725, TON_1126, TON_RS07560, TON_RS07565
Mixed, incl. Dinitrogenase iron-molybdenum cofactor, and CobQ/CobB/MinD/ParA nucleotide binding domain: TON_RS01360, TON_RS03435, TON_RS10575, TON_RS03725, TON_RS03730, TON_RS03735, TON_RS04670, TON_RS04680, TON_RS04685, TON_RS04690, TON_RS04695, TON_RS04700, TON_RS04705, TON_RS04710, TON_0922, TON_RS04740, TON_RS07560, TON_RS07565
Mixed, incl. Dinitrogenase iron-molybdenum cofactor, and CobQ/CobB/MinD/ParA nucleotide binding domain: TON_RS01360, TON_RS04670, TON_RS04680, TON_RS04685, TON_RS04690, TON_RS04695, TON_RS04700, TON_RS04705, TON_RS04710, TON_0922, TON_RS04740
Nitrogen fixation, and CobQ/CobB/MinD/ParA nucleotide binding domain: TON_RS01360, TON_RS04680, TON_RS04685, TON_RS04700, TON_RS04710, TON_RS04740
Mixed, incl. Methanopterin-containing compound metabolic process, and Phosphatidic acid phosphatase type 2/haloperoxidase superfamily: TON_RS03435, TON_RS10575, TON_RS03725, TON_RS03730, TON_RS03735
Mixed, incl. Folate biosynthesis, and ABC-2 family transporter protein: TON_RS01870, TON_RS01875, TON_RS01885, folP, TON_RS02025, TON_RS02030, TON_RS02035, TON_RS02040, TON_RS02045, TON_RS05715, mptE, TON_RS05725, TON_1126
Pteridine-containing compound biosynthetic process, and Diphosphotransferase activity: TON_RS01870, TON_RS01875, TON_RS01885, folP, mptE
Mixed, incl. ABC-2 family transporter protein, and Oxidized base lesion DNA N-glycosylase activity: TON_RS02025, TON_RS02030, TON_RS02035, TON_RS02040, TON_RS02045
Mostly uncharacterized, incl. Protein lipidation, and ABC-2 family transporter protein: TON_RS00595, TON_RS00600, TON_RS00605, TON_RS01620, TON_RS01625, TON_RS02225, TON_RS02235, TON_RS02240, TON_RS02245, TON_RS04260, TON_RS04265, TON_RS04270, TON_RS10595, TON_RS05055, TON_RS05060, TON_RS05065, TON_RS05070, TON_RS05075, nth, TON_RS05390, TON_RS05395, TON_RS05400, TON_RS05405, TON_RS05410, TON_RS05415, minD, TON_RS05425, TON_RS05430, TON_RS06290, TON_RS06295, TON_RS06300, TON_RS10480, TON_RS06305, TON_RS06445, TON_RS10630, TON_RS10635, TON_RS10640, TON_RS10645, TON_RS06455, TON_RS06460, kptA, TON_RS10135, TON_RS10140, TON_RS10655, TON_RS10025
Mixed, incl. Protein lipidation, and Base-excision repair: TON_RS01620, TON_RS01625, TON_RS05055, TON_RS05060, TON_RS05065, TON_RS05070, TON_RS05075, nth, TON_RS05390, TON_RS05395, TON_RS05400, TON_RS05405, TON_RS05410, TON_RS05415, minD, TON_RS05425, TON_RS05430, TON_RS06445, TON_RS10630, TON_RS10635, TON_RS10640, TON_RS10645, TON_RS06455, TON_RS06460, kptA, TON_RS10025
Mixed, incl. Protein lipidation, and Xenobiotic transport: TON_RS01620, TON_RS01625, TON_RS05055, TON_RS05060, TON_RS05065, TON_RS05070, TON_RS05075, nth, TON_RS06445, TON_RS10630, TON_RS10635, TON_RS10640, TON_RS10645, TON_RS06455, TON_RS06460, kptA, TON_RS10025
Protein lipidation, and DNA-(apurinic or apyrimidinic site) endonuclease activity: nth, TON_RS06445, TON_RS10630, TON_RS10635, TON_RS10640, TON_RS10645, TON_RS10025
Mixed, incl. ABC-2 transporter, and CDC48, domain 2: TON_RS05055, TON_RS05060, TON_RS05065, TON_RS05070, TON_RS05075
Mixed, incl. Clp protease, and Band 7 domain: TON_RS05390, TON_RS05395, TON_RS05400, TON_RS05405, TON_RS05410, TON_RS05415
